Heme A biosynthesis in Sphingomonas adhaesiva

Class: Porphyrin-containing compound metabolism. Proteins placed by automatic annotation (unreviewed entries).

Sub-pathway: heme A from heme O
Step 1 of 1: heme a synthase (EC 1.17.99.9). Genes: ctaA (COA07_00695, A0A2A4IAC7)
  Fe(II)-heme o + 2 A + H2O = Fe(II)-heme a + 2 AH2 [RHEA:63388]
